Organism: Penicillium vulpinum. Proteins placed by automatic annotation (unreviewed entries).

Other members. Genes: PENVUL_c004G03755 (A0A1V6S968)

Pathway: glycogen biosynthesis (glycan biosynthesis) in Penicillium vulpinum.
